Starch biosynthesis

Organism: Beta vulgaris
Source: Plant Reactome R-BVU-1119477; GO: starch biosynthetic process (GO:0019252)

Inferred computationally, by protein orthology, from the curated rice pathway; names of forms and residue numbers follow that pathway's proteins.

Part of: Carbohydrate metabolism; Root gravitropism; Regulatory network of nutrient accumulation

Steps, following the curated links (steps without a link are placed after those that make their inputs):

1. Glucose-6-phosphate isomerase
Inputs: Fru(6)P
Outputs: G6P
Compartment: cytosol
Where:
  Fru(6)P = beta-D-fructofuranose 6-phosphate(2-)
  G6P = alpha-D-glucose 6-phosphate(2-)

2. Glucose-6-phosphate/phosphate transport
Inputs: G6P [cytosol]
Outputs: G6P [amyloplast]
Catalyst: Homologues of OsGPT1 [amyloplast], glucose-6-phosphate transmembrane transporter activity
Where:
  Homologues of OsGPT1 = any of LOC104882826, LOC104907047

3. Phosphoglucomutase
Inputs: G6P
Outputs: G1P
Compartment: cytosol
Catalyst: phosphoglucomutase, phosphoglucomutase activity (EC 5.4.2.2)
Where:
  G1P = alpha-D-glucose 1-phosphate(2-)
  phosphoglucomutase = any of LOC104896820, LOC104906396
Follows, from another pathway: UTP--glucose-1-phosphate uridylyltransferase (in Galactose degradation II)
Followed by: step 8, step 4
Leads on, in another pathway, to: UTP--glucose-1-phosphate uridylyltransferase (in Galactose degradation II); alpha-D-glucose 6-phosphate <=> fructose-6-phosphate [cytosol] (in Cytosolic glycolysis); UTP--glucose-1-phosphate uridylyltransferase (in Sucrose biosynthesis)

4. Glucose-1-phosphate adenylyltransferase (amyloplast)
Inputs: G1P + ATP + H+
Outputs: PPi + ADP-alpha-D-glucose
Compartment: amyloplast
Catalyst: AGPase-amyloplast-located, glucose-1-phosphate adenylyltransferase activity (EC 2.7.7.27)
Where:
  ADP-alpha-D-glucose = ADP alpha-D-glucoside
  AGPase-amyloplast-located = complex of 2 LOC104903071, 2 AGPL
  AGPL = any of LOC104883901, Homologues of AGPL3
  Homologues of AGPL3 = any of LOC104904329, LOC104889614

5. Starch synthase (amyloplast)
Inputs: ADP-alpha-D-glucose + (1,4-alpha-glycosyl)n
Outputs: (1,4-alpha-glycosyl)n + ADP + H+
Compartment: amyloplast
Catalyst: soluble Starch Synthase (SSs), alpha-1,4-glucan glucosyltransferase (ADP-glucose donor) activity (EC 2.4.1.21)
Where:
  (1,4-alpha-glycosyl)n = (1->4)-alpha-D-glucan
  soluble Starch Synthase (SSs) = any of LOC104900993, LOC104906215, LOC104883661, LOC104888235, soluble Starch Synthase (SSIIIA/SSIII-2) (LOC104900993)
Followed by: step 6

6. Amylopectin formation is catalyzed by the starch branching enzyme (SBE), starch de-branching (DBE) enzymes/Isoamylase (ISA), and pullulanase.
Inputs: (1,4-alpha-glycosyl)n
Outputs: amylopectin
Compartment: amyloplast
Catalyst: SBE and DBE enzymes, 1,4-alpha-glucan branching enzyme activity (EC 2.4.1.18)
Where:
  SBE and DBE enzymes = any of LOC104898464, LOC104891696, SBE1 (LOC104905653), ISA2 (LOC104907991), ISA3 (LOC104891740), LOC104898194

7. Amylose biosynthesis by Granule-Bound Starch Synthase (GBSS)
Inputs: ADP-alpha-D-glucose + (1,4-alpha-glycosyl)n
Outputs: amylose + ADP + H+
Compartment: amyloplast
Catalyst: granule-bound Starch Synthase (GBSS), alpha-1,4-glucan glucosyltransferase (ADP-glucose donor) activity (EC 2.4.1.21)
Where:
  granule-bound Starch Synthase (GBSS) = any of Homologues of granule-bound starch synthase 1 (GBSSI, or Waxy), Homologues of granule-bound starch synthase II (GBSSII)
  Homologues of granule-bound starch synthase 1 (GBSSI, or Waxy) = any of granule-bound starch synthase 1 (GBSSI, or Waxy) (LOC104892645), granule-bound starch synthase 1 (GBSSI, or Waxy) (LOC104883332)
  Homologues of granule-bound starch synthase II (GBSSII) = any of LOC104892645, LOC104883332

8. ADP-glucose pyrophosphorylase (AGPase)
Inputs: G1P + H+ + ATP
Outputs: ADP-D-glucose + PPi
Compartment: cytosol
Catalyst: AGPase-cytosolic, glucose-1-phosphate adenylyltransferase activity (EC 2.7.7.27)
Where:
  ADP-D-glucose = ADP alpha-D-glucoside
  AGPase-cytosolic = complex of 2 Homologues of AGPL2, 2 LOC104903071
  Homologues of AGPL2 = any of LOC104904329, LOC104889614

9. Phosphoglucomutase (plastid stroma)
Inputs: G6P
Outputs: G1P
Compartment: amyloplast
Catalyst: phosphoglucomutase, phosphoglucomutase activity (EC 5.4.2.2)
Follows, from another pathway: UTP--glucose-1-phosphate uridylyltransferase (in Galactose degradation II)

Participating genes (22): LOC104882826, LOC104883332, LOC104883661, LOC104883901, LOC104888235, LOC104889614, LOC104891696, LOC104891740, LOC104892645, LOC104896793, LOC104896820, LOC104898167, LOC104898194, LOC104898464, LOC104900993, LOC104903071, LOC104904329, LOC104905653, LOC104906215, LOC104906396, LOC104907047, LOC104907991